DTMP biosynthesis via salvage pathway in Aotus nancymaae

Class: Pyrimidine metabolism. Proteins placed by automatic annotation (unreviewed entries).

Sub-pathway: dTMP from thymine
Step 1 of 2: thymidine phosphorylase (EC 2.4.2.4); pyrimidine-nucleoside phosphorylase (EC 2.4.2.2). Genes: ENSANAG00000030523.1 (A0A2K5DXA7)
  thymidine + phosphate = 2-deoxy-alpha-D-ribose 1-phosphate + thymine [RHEA:16037]
